16bestgem Scytosiphon promiscuus MALE: 6-hydroxymethyl-dihydropterin diphosphate biosynthesis I
Organism: Scytosiphon promiscuus
4 reactions and 3 genes.

1. GTP 7,8-8,9-dihydrolase (GTP-CYCLOHYDRO-I-RXN)
   GTP + H2O => H+ + formate + 7,8-dihydroneopterin 3'-triphosphate  (cytosol)
   Genes: S_promiscuus_M_contig13_2600_1

2. dihydroneopterin triphosphate pyrophosphohydrolase (H2NEOPTERINP3PYROPHOSPHOHYDRO-RXN)
   7,8-dihydroneopterin 3'-triphosphate + H2O => diphosphate + H+ + 7,8-dihydroneopterin 3'-phosphate  (cytosol)
   Genes: S_promiscuus_M_contig20_5736_1

3. 2-Amino-4-hydroxy-6-(D-erythro-1,2,3-trihydroxypropyl)-7,8- (H2NEOPTERINALDOL-RXN)
   D-erythro-7,8-dihydroneopterin => glycolaldehyde + 6-(hydroxymethyl)-7,8-dihydropterin  (cytosol)
   Genes: S_promiscuus_M_contig5_14987_1

4. ATP:2-amino-4-hydroxy-6-hydroxymethyl-7,8-dihydropteridine (H2PTERIDINEPYROPHOSPHOKIN-RXN)
   6-(hydroxymethyl)-7,8-dihydropterin + ATP => H+ + (7,8-dihydropterin-6-yl)methyl diphosphate + AMP  (cytosol)
   Genes: S_promiscuus_M_contig5_14987_1